Prephenate biosynthesis in Methyloceanibacter methanicus

Class: Metabolic intermediate biosynthesis. Proteins placed by automatic annotation (unreviewed entries).

Other members. Genes: AUC68_00310 (A0A1E3W8C3)
